Organism: Bordetella genomosp. 7. Proteins placed by automatic annotation (unreviewed entries).

Sub-pathway: 2-hydroxy-3-oxobutyl phosphate from D-ribulose 5-phosphate
Step 1 of 1: 3,4-dihydroxy-2-butanone-4-phosphate synthase (EC 4.1.99.12). Genes: ribB (CAL19_18790, A0A261QVX7), ribB (CAL19_14845, A0A261QXP2)
  D-ribulose 5-phosphate = (2S)-2-hydroxy-3-oxobutyl phosphate + formate + H(+) [RHEA:18457]

Sub-pathway: 5-amino-6-(D-ribitylamino)uracil from GTP
Step 2 of 4: diaminohydroxyphosphoribosylaminopyrimidine deaminase (EC 3.5.4.26); 5-amino-6-(5-phosphoribosylamino)uracil reductase (EC 1.1.1.193). Genes: CAL19_01785 (A0A261RRM1)
  2,5-diamino-6-hydroxy-4-(5-phosphoribosylamino)-pyrimidine + H2O + H(+) = 5-amino-6-(5-phospho-D-ribosylamino)uracil + NH4(+) [RHEA:21868]
  5-amino-6-(5-phospho-D-ribitylamino)uracil + NADP(+) = 5-amino-6-(5-phospho-D-ribosylamino)uracil + NADPH + H(+) [RHEA:17845]

Sub-pathway: riboflavin from 2-hydroxy-3-oxobutyl phosphate and 5-amino-6-(D-ribitylamino)uracil
Step 1 of 2: 6,7-dimethyl-8-ribityllumazine synthase (EC 2.5.1.78). Genes: ribH (CAL19_14840, A0A261QWF9)
  (2S)-2-hydroxy-3-oxobutyl phosphate + 5-amino-6-(D-ribitylamino)uracil = 6,7-dimethyl-8-(1-D-ribityl)lumazine + phosphate + 2 H2O + H(+) [RHEA:26152]

Pathway: riboflavin biosynthesis (cofactor biosynthesis) in Bordetella genomosp. 7.
